# Photosynthesis > photophosphorylation > chlororespiration > NADH dehydrogenase-like (NDH) complex > subcomplex B > component PnsB5/NDH18

Organism: Solanum lycopersicum
Source: MapMan bin assignment (MapMan store resource 539)

Genes assigned to this bin (1):
- LOC101266364 (photosynthetic NDH subunit of subcomplex B 5, chloroplastic)

Identifier: 1.1.8.1.3.5
Parent bin: Photosynthesis > photophosphorylation > chlororespiration > NADH dehydrogenase-like (NDH) complex > subcomplex B
